Stra6
Organism: Rattus norvegicus
Protein name: Receptor for retinol uptake STRA6

Ligands in cell-cell communication lists:
Rbp4 (Retinol-binding protein 4): listed by ConnectomeDB2025; inferred from the human pair; PMID 23959802